L-arginine biosynthesis in Paenibacillus thalictri

Class: Amino-acid biosynthesis. Proteins placed by automatic annotation (unreviewed entries).

Sub-pathway: N(2)-acetyl-L-ornithine from L-glutamate
Step 1 of 4: amino-acid N-acetyltransferase (EC 2.3.1.1); glutamate N-acetyltransferase (EC 2.3.1.35). Genes: argJ (EYB31_27750, A0A4Q9DL21)
  L-glutamate + acetyl-CoA = N-acetyl-L-glutamate + CoA + H(+) [RHEA:24292]
  N(2)-acetyl-L-ornithine + L-glutamate = N-acetyl-L-glutamate + L-ornithine [RHEA:15349]
Step 2 of 4: acetylglutamate kinase (EC 2.7.2.8). Genes: argB (EYB31_27755, A0A4Q9DMK9)
  N-acetyl-L-glutamate + ATP = N-acetyl-L-glutamyl 5-phosphate + ADP [RHEA:14629]
Step 3 of 4: N-acetyl-gamma-glutamyl-phosphate reductase (EC 1.2.1.38). Genes: argC (EYB31_27745, A0A4Q9DIG6), argC (EYB31_32080, A0A4V2J3B2)
  N-acetyl-L-glutamate 5-semialdehyde + phosphate + NADP(+) = N-acetyl-L-glutamyl 5-phosphate + NADPH + H(+) [RHEA:21588]
Step 4 of 4: acetylornithine transaminase (EC 2.6.1.11). Genes: argD (EYB31_27760, A0A4V2J3K5)
  N(2)-acetyl-L-ornithine + 2-oxoglutarate = N-acetyl-L-glutamate 5-semialdehyde + L-glutamate [RHEA:18049]

Sub-pathway: carbamoyl phosphate from bicarbonate
Step 1 of 1: carbamoyl-phosphate synthase (glutamine-hydrolyzing) (EC 6.3.5.5). Genes: carA (EYB31_35810, A0A4Q9DG19), carA (EYB31_14965, A0A4Q9DRC6)
  hydrogencarbonate + L-glutamine + 2 ATP + H2O = carbamoyl phosphate + L-glutamate + 2 ADP + phosphate + 2 H(+) [RHEA:18633]
  L-glutamine + H2O = L-glutamate + NH4(+) [RHEA:15889]
Step 1 of 1: carbamoyl-phosphate synthase (glutamine-hydrolyzing) (EC 6.3.5.5); carbamoyl-phosphate synthase (ammonia) (EC 6.3.4.16). Genes: carB (EYB31_14970, A0A4Q9DQW3), carB (EYB31_35805, A0A4V2J338)
  hydrogencarbonate + L-glutamine + 2 ATP + H2O = carbamoyl phosphate + L-glutamate + 2 ADP + phosphate + 2 H(+) [RHEA:18633]
  hydrogencarbonate + NH4(+) + 2 ATP = carbamoyl phosphate + 2 ADP + phosphate + 2 H(+) [RHEA:18029]

Sub-pathway: L-arginine from L-ornithine and carbamoyl phosphate
Step 2 of 3: argininosuccinate synthase (EC 6.3.4.5). Genes: argG (EYB31_27770, A0A4Q9DIK6)
  L-citrulline + L-aspartate + ATP = 2-(N(omega)-L-arginino)succinate + AMP + diphosphate + H(+) [RHEA:10932]
Step 3 of 3: argininosuccinate lyase (EC 4.3.2.1). Genes: argH (EYB31_27775, A0A4Q9DK99), argH (EYB31_25800, A0A4Q9DMI3)
  2-(N(omega)-L-arginino)succinate = fumarate + L-arginine [RHEA:24020]

Not placed at a step:
Other members. Genes: argR (EYB31_09720, A0A4Q9DUE6)
